Lipopolysaccharide biosynthesis in Marinobacterium halophilum

Class: Bacterial outer membrane biogenesis. Proteins placed by automatic annotation (unreviewed entries).

Member: 3-deoxy-8-phosphooctulonate synthase (EC 2.5.1.55). Genes: kdsA (CLV44_101108, A0A2P8F4T4)
  D-arabinose 5-phosphate + phosphoenolpyruvate + H2O = 3-deoxy-alpha-D-manno-2-octulosonate-8-phosphate + phosphate [RHEA:14053]
